Organism: Avicennia marina
Source: MapMan bin assignment (PLAZA 5.0)

Factor (1):
MSTRG.15316

Factor (1):
MSTRG.8762

Factor (1):
MSTRG.649

MapMan bin: Photosynthesis > photophosphorylation > cytochrome b6/f complex > assembly > CCB cytochrome b6 maturation system (system IV)
Identifier: 1.1.2.9.1
Parent bin: Photosynthesis > photophosphorylation > cytochrome b6/f complex > assembly
Child terms with annotated genes: Photosynthesis > photophosphorylation > cytochrome b6/f complex > assembly > CCB cytochrome b6 maturation system (system IV) > assembly factor (CCB1) (1); Photosynthesis > photophosphorylation > cytochrome b6/f complex > assembly > CCB cytochrome b6 maturation system (system IV) > assembly factor (CCB2) (1); Photosynthesis > photophosphorylation > cytochrome b6/f complex > assembly > CCB cytochrome b6 maturation system (system IV) > assembly factor (CCB4) (1)
